One subsystem of AGORA2 Flaviflexus massiliensis SIT4, a genome-scale metabolic model of Flaviflexus massiliensis SIT4, version 2.01: 11 reactions and 12 genes.

1. adenylsuccinate lyase, EC 4.3.2.2
   N6-(1,2-Dicarboxyethyl)-AMP <-> AMP + Fumarate  (cytosol)
   Genes: BN1241_RS06400
   Rhea 16856; KEGG R01083; MetaNetX MNXR95493

2. adenylosuccinate lyase, EC 4.3.2.2
   (S)-2-[5-Amino-1-(5-phospho-D-ribosyl)imidazole-4-carboxamido]succinate <-> 5-Amino-1-(5-Phospho-D-ribosyl)imidazole-4-carboxamide + Fumarate  (cytosol)
   Genes: BN1241_RS06400
   MetaNetX MNXR95494

3. Phosphoribosylaminoimidazolecarboxamide Formyltransferase, EC 2.1.2.3
   10-Formyltetrahydrofolate + 5-Amino-1-(5-Phospho-D-ribosyl)imidazole-4-carboxamide <-> 5-Formamido-1-(5-phospho-D-ribosyl)imidazole-4-carboxamide + 5,6,7,8-Tetrahydrofolate  (cytosol)
   Genes: BN1241_RS02395 and BN1241_RS02395
   Rhea 22195; KEGG R04560; MetaNetX MNXR95639

4. IMP Cyclohydrolase, EC 2.1.2.3, 3.5.4.10
   H2O + IMP <-> 5-Formamido-1-(5-phospho-D-ribosyl)imidazole-4-carboxamide  (cytosol)
   Genes: BN1241_RS02395 and BN1241_RS02395
   Rhea 18448; KEGG R01127; MetaNetX MNXR100783

5. Glutamine Phosphoribosyldiphosphate Amidotransferase, EC 2.4.2.14
   L-glutamine + H2O + 5-Phospho-alpha-D-ribose 1-diphosphate -> L-glutamate + Diphosphate + 5-Phospho-beta-D-ribosylamine  (cytosol)
   Genes: BN1241_RS05340
   Rhea 14908; KEGG R01072; MetaNetX MNXR100287

6. phosphoribosylglycinamide synthetase, EC 6.3.4.13
   ATP + Glycine + 5-Phospho-beta-D-ribosylamine -> ADP + N1-(5-Phospho-D-ribosyl)glycinamide + H+ + phosphate  (cytosol)
   Genes: BN1241_RS05395
   MetaNetX MNXR69784

7. phosphoribosylglycinamide formyltransferase, irreversible, EC 2.1.2.2
   10-Formyltetrahydrofolate + N1-(5-Phospho-D-ribosyl)glycinamide -> N2-Formyl-N1-(5-phospho-D-ribosyl)glycinamide + H+ + 5,6,7,8-Tetrahydrofolate  (cytosol)
   Genes: BN1241_RS02385
   MetaNetX MNXR2551

8. Phosphoribosylformylglycinamidine Synthase, EC 6.3.5.3
   ATP + N2-Formyl-N1-(5-phospho-D-ribosyl)glycinamide + L-glutamine + H2O -> ADP + 2-(Formamido)-N1-(5-phospho-D-ribosyl)acetamidine + L-glutamate + H+ + phosphate  (cytosol)
   Genes: BN1241_RS05385 and BN1241_RS05380 and BN1241_RS05375
   MetaNetX MNXR103165

9. phosphoribosylaminoimidazole synthase, EC 6.3.3.1
   ATP + 2-(Formamido)-N1-(5-phospho-D-ribosyl)acetamidine -> ADP + 5-amino-1-(5-phospho-D-ribosyl)imidazole + 2 H+ + phosphate  (cytosol)
   Genes: BN1241_RS05335
   MetaNetX MNXR103157

10. Phosphoribosylaminoimidazole carboxylase, EC 4.1.1.21
   5-amino-1-(5-phospho-D-ribosyl)imidazole + ATP + Bicarbonate -> 5-amino-1-(5-phospho-D-ribosyl)imidazole-4-carboxylate + ADP + H+ + phosphate  (cytosol)
   Genes: BN1241_RS08540 and BN1241_RS08535
   MetaNetX MNXR79878

11. phosphoribosylaminoimidazolesuccinocarboxamide synthase, EC 6.3.2.6
   5-amino-1-(5-phospho-D-ribosyl)imidazole-4-carboxylate + L-aspartate + ATP -> (S)-2-[5-Amino-1-(5-phospho-D-ribosyl)imidazole-4-carboxamido]succinate + ADP + H+ + phosphate  (cytosol)
   Genes: BN1241_RS05390
   MetaNetX MNXR103158

Subsystem: Purine synthesis